Clusters of the STRING functional association network
Organism: Pseudomonas psychrophila
Each line gives the genes, then the name.

SDU11433.1, SDU11459.1, SDU11484.1, SDU11511.1, SDU11539.1, SDU15187.1, SDU39227.1, SDU39251.1, SDU64948.1, SDU64958.1 -> Type IV pilus assembly, and Type II secretion system (T2SS), protein F
SDU15187.1, SDU39227.1, SDU39251.1, SDU64948.1, SDU64958.1 -> Type II protein secretion system complex, and Type II secretion system (T2SS), protein E, N-terminal domain
SDU11433.1, SDU11459.1, SDU11484.1, SDU11511.1, SDU11539.1 -> Type IV pilus
SDU38765.1, SDU38787.1, SDU38807.1, SDU38831.1, SDU38847.1 -> Prokaryotic N-terminal methylation motif, and Endodeoxyribonuclease activity, producing 5-phosphomonoesters
hslV, hslU, lon-2, clpX, clpP -> Proteasome complex, and ATP-dependent peptidase activity
SDU60413.1, SDU64728.1, SDU64740.1, SDU64749.1, SDU64759.1, SDU64770.1, SDU64780.1, SDU64791.1, SDU64803.1, SDU64815.1, SDU64825.1, SDU64835.1, SDU64848.1, SDU64870.1, SDU64883.1, SDU64894.1, SDU64904.1, SDU64926.1 -> Mixed, incl. Protein transport across the cell outer membrane, and SCO1/SenC
SDU64728.1, SDU64740.1, SDU64749.1, SDU64759.1, SDU64770.1, SDU64780.1, SDU64791.1, SDU64803.1, SDU64815.1, SDU64825.1, SDU64835.1, SDU64848.1 -> Mixed, incl. Protein transport across the cell outer membrane, and Type II secretion system (T2SS), protein E, N-terminal domain
SDU64759.1, SDU64770.1, SDU64780.1, SDU64791.1, SDU64848.1 -> Protein secretion by the type II secretion system, and Type II secretion system (T2SS), protein E, N-terminal domain
SDU67171.1, SDU67182.1, SDU67193.1, SDU67205.1, SDU67217.1 -> IucA / IucC family, and Diaminopimelate decarboxylase activity
SDU08161.1, SDU08190.1, SDU08216.1, SDU14411.1, SDU14435.1, SDU14457.1, SDU31148.1, SDU31176.1, SDU31201.1, SDU31230.1, SDU31251.1, SDU32182.1, SDU32212.1, SDU32236.1, SDU37383.1, SDU37409.1, SDU47122.1, SDU47131.1, SDU47145.1, SDU54578.1, SDU55889.1, SDU55902.1, SDU55911.1, SDU56367.1, SDU56376.1, SDU56387.1, SDU57749.1, SDU57762.1, SDU57772.1, SDU57784.1, SDU58947.1, SDU58958.1, SDU63381.1, SDU65156.1, SDU65167.1, SDU65765.1, SDU65775.1, SDU65785.1, SDU65797.1, SDU71418.1, SDU71489.1, SDU72448.1, SDU72455.1, SDU73243.1, SDU73247.1, SDU74365.1, SDU74370.1, SDU74374.1, SDU74379.1, SDU74384.1, SDU74389.1 -> FecR protein, and Sigma factor
SDU08161.1, SDU08190.1, SDU08216.1, SDU14411.1, SDU14435.1, SDU14457.1, SDU32182.1, SDU32212.1, SDU32236.1, SDU37383.1, SDU37409.1, SDU47122.1, SDU47131.1, SDU47145.1, SDU54578.1, SDU55889.1, SDU55902.1, SDU55911.1, SDU56367.1, SDU56376.1, SDU56387.1, SDU57762.1, SDU57772.1, SDU57784.1, SDU58947.1, SDU58958.1, SDU65156.1, SDU65167.1, SDU65765.1, SDU65775.1, SDU65785.1, SDU65797.1, SDU71418.1, SDU71489.1, SDU72448.1, SDU72455.1, SDU73243.1, SDU73247.1, SDU74365.1, SDU74370.1, SDU74374.1, SDU74379.1, SDU74384.1, SDU74389.1 -> FecR protein, and Sigma factor
SDU08161.1, SDU08190.1, SDU08216.1, SDU14411.1, SDU14435.1, SDU14457.1, SDU32182.1, SDU32212.1, SDU32236.1, SDU37383.1, SDU37409.1, SDU47122.1, SDU47131.1, SDU47145.1, SDU54578.1, SDU55889.1, SDU55902.1, SDU55911.1, SDU56367.1, SDU56376.1, SDU56387.1, SDU57762.1, SDU57772.1, SDU57784.1, SDU58947.1, SDU58958.1, SDU65156.1, SDU65167.1, SDU71418.1, SDU71489.1, SDU72448.1, SDU72455.1, SDU73243.1, SDU73247.1 -> FecR protein, and Sigma factor
SDU08161.1, SDU08190.1, SDU08216.1, SDU32182.1, SDU32212.1, SDU32236.1, SDU37383.1, SDU37409.1, SDU47122.1, SDU47131.1, SDU47145.1, SDU54578.1, SDU55889.1, SDU55902.1, SDU55911.1, SDU57762.1, SDU57772.1, SDU57784.1, SDU58947.1, SDU58958.1, SDU65156.1, SDU65167.1, SDU71418.1, SDU71489.1, SDU72448.1, SDU72455.1, SDU73243.1, SDU73247.1 -> FecR protein, and Sigma factor
SDU08161.1, SDU08190.1, SDU08216.1, SDU32182.1, SDU32212.1, SDU32236.1, SDU37383.1, SDU37409.1, SDU47122.1, SDU47131.1, SDU47145.1, SDU54578.1, SDU58947.1, SDU58958.1, SDU65156.1, SDU65167.1, SDU71418.1, SDU71489.1, SDU72448.1, SDU72455.1, SDU73243.1, SDU73247.1 -> FecR protein, and Sigma factor
SDU08161.1, SDU08190.1, SDU08216.1, SDU37383.1, SDU37409.1, SDU54578.1, SDU58947.1, SDU58958.1, SDU65156.1, SDU65167.1, SDU71418.1, SDU71489.1, SDU72448.1, SDU72455.1, SDU73243.1, SDU73247.1 -> FecR protein, and Sigma-70, region 4
SDU65156.1, SDU65167.1, SDU71418.1, SDU71489.1, SDU72448.1, SDU72455.1 -> Sigma-70, region 4, and FecR protein
SDU37383.1, SDU37409.1, SDU54578.1, SDU58947.1, SDU58958.1, SDU73243.1, SDU73247.1 -> Mixed, incl. Domain of unknown function (DUF4974), and Cellular response to iron ion
SDU74365.1, SDU74370.1, SDU74374.1, SDU74379.1, SDU74384.1 -> Regulation of metal ion transport, and Domain of unknown function (DUF4974)
SDU31148.1, SDU31176.1, SDU31201.1, SDU31230.1, SDU31251.1 -> Mixed, incl. PepSY-associated TM region, and Cell surface receptor signaling pathway
SDU09855.1, SDU14618.1, SDU32110.1, SDU39602.1, SDU39622.1, SDU43428.1, SDU53060.1, SDU56452.1, SDU58970.1, SDU59624.1, SDU64478.1, SDU66865.1, SDU66875.1, SDU66887.1, SDU66898.1, SDU71361.1 -> Siderophore uptake transmembrane transporter activity, and L-ascorbic acid binding
SDU64478.1, SDU66865.1, SDU66875.1, SDU66887.1, SDU66898.1 -> Mixed, incl. Enterobactin transport, and PepSY-associated TM region
SDU14618.1, SDU39602.1, SDU39622.1, SDU53060.1, SDU58970.1 -> L-ascorbic acid binding, and TonB dependent receptor
SDU31015.1, SDU31045.1, SDU47425.1, SDU63682.1, SDU63693.1, SDU63703.1, SDU70867.1, SDU70878.1, SDU73333.1, SDU73338.1, SDU73343.1, SDU73348.1, SDU75028.1 -> Mixed, incl. Regulation of polysaccharide metabolic process, and Anti-sigma-K factor rskA
SDU47425.1, SDU70867.1, SDU70878.1, SDU73333.1, SDU73338.1, SDU73343.1, SDU73348.1, SDU75028.1 -> Mixed, incl. Regulation of polysaccharide metabolic process, and Regulation of cell growth
SDU31015.1, SDU31045.1, SDU63682.1, SDU63693.1, SDU63703.1 -> Anti-sigma-K factor rskA, and Sigma-70, region 4
SDU06753.1, SDU06775.1, SDU06795.1, SDU06842.1, SDU06870.1 -> Protein of unknown function (DUF2946), and Copper chaperone PCu(A)C
SDU06818.1, SDU15812.1, SDU24871.1, SDU24894.1, SDU24925.1, SDU28709.1, SDU35306.1, SDU37434.1, SDU39993.1, SDU40439.1, SDU40456.1, SDU43147.1, SDU43411.1, SDU44101.1, SDU44414.1, SDU46219.1, SDU47436.1, SDU47948.1, SDU47964.1, SDU47980.1, SDU47994.1, SDU49027.1, SDU49039.1, SDU55206.1, SDU55423.1, SDU56131.1, SDU56139.1, SDU56150.1, tolQ, tolR, SDU56900.1, SDU57200.1, SDU58296.1, SDU59179.1, SDU62461.1, SDU65145.1, SDU66748.1, SDU66760.1, SDU68175.1, SDU69019.1, SDU69480.1, SDU69489.1, cpoB, pal, tolB, SDU72204.1, tolR-2, tolQ-2, SDU72223.1, SDU72461.1, SDU73184.1, SDU73253.1, SDU73258.1, SDU73262.1, SDU73802.1, SDU73807.1, SDU75700.1, SDU75779.1, SDU75896.1, SDU75907.1 -> Mixed, incl. Pore complex, and Porin activity
SDU06818.1, SDU35306.1, SDU39993.1, SDU40439.1, SDU40456.1, SDU43147.1, SDU43411.1, SDU44101.1, SDU44414.1, SDU46219.1, SDU47436.1, SDU47948.1, SDU47964.1, SDU47980.1, SDU47994.1, SDU55206.1, SDU55423.1, SDU56131.1, SDU56139.1, SDU56150.1, SDU57200.1, SDU58296.1, SDU59179.1, SDU65145.1, SDU66748.1, SDU66760.1, SDU68175.1, SDU69019.1, SDU69480.1, SDU69489.1, SDU73184.1, SDU73807.1, SDU75779.1, SDU75896.1, SDU75907.1 -> Mixed, incl. Pore complex, and OmpA family
SDU06818.1, SDU35306.1, SDU39993.1, SDU40439.1, SDU40456.1, SDU43147.1, SDU43411.1, SDU44101.1, SDU44414.1, SDU46219.1, SDU47436.1, SDU55206.1, SDU55423.1, SDU57200.1, SDU65145.1, SDU68175.1, SDU69019.1, SDU69480.1, SDU69489.1, SDU73184.1, SDU73807.1, SDU75779.1 -> Pore complex, and OmpA family
SDU35306.1, SDU40439.1, SDU40456.1, SDU43147.1, SDU44101.1, SDU47436.1, SDU55423.1, SDU57200.1, SDU68175.1, SDU69489.1 -> Pore complex, and Glycine zipper
SDU35306.1, SDU43147.1, SDU47436.1, SDU55423.1, SDU57200.1 -> Polysaccharide transmembrane transporter activity, and Outer membrane protein beta-barrel domain
SDU06818.1, SDU39993.1, SDU69480.1, SDU73184.1, SDU75779.1 -> Carbohydrate-selective porin, OprB family, and Nucleoside-specific channel-forming protein, Tsx
SDU16504.1, rpoZ, rpoH, rpoD, SDU33212.1, rpoA, SDU54273.1, SDU73046.1, rpoS, SDU73689.1 -> Mixed, incl. Sigma-70 factor, region 1.2, and Helix_turn_helix, cAMP Regulatory protein
SDU47948.1, SDU47964.1, SDU47980.1, SDU47994.1, SDU58296.1, SDU59179.1, SDU66748.1, SDU66760.1 -> Mixed, incl. Tyrosinase activity, and Protein of unknown function (DUF1302)
rpoZ, rpoH, rpoD, rpoA, SDU73046.1 -> Sigma-70 factor, region 1.2, and RNA polymerase
SDU15812.1, SDU24871.1, SDU24894.1, SDU24925.1, SDU28709.1, SDU37434.1, SDU49027.1, SDU49039.1, tolQ, tolR, SDU56900.1, SDU62461.1, cpoB, pal, tolB, SDU72204.1, tolR-2, tolQ-2, SDU72223.1, SDU72461.1, SDU73253.1, SDU73258.1, SDU73262.1, SDU73802.1, SDU75700.1 -> Mixed, incl. Energy transducer activity, and Biopolymer transport protein ExbD/TolR
SDU24871.1, SDU24894.1, SDU24925.1, SDU28709.1, SDU49027.1, SDU49039.1, tolQ, tolR, SDU56900.1, SDU62461.1, cpoB, pal, tolB, SDU72204.1, tolR-2, tolQ-2, SDU72223.1, SDU72461.1 -> Mixed, incl. Biopolymer transport protein ExbD/TolR, and Gram-negative bacterial TonB protein C-terminal
SDU24871.1, SDU24894.1, SDU24925.1, SDU28709.1, SDU49027.1, SDU49039.1, tolQ, tolR, SDU56900.1, SDU62461.1, SDU72461.1 -> Mixed, incl. Biopolymer transport protein ExbD/TolR, and Gram-negative bacterial TonB protein C-terminal
SDU24871.1, SDU24894.1, SDU24925.1, tolQ, tolR, SDU56900.1 -> Biopolymer transport protein ExbD/TolR, and Gram-negative bacterial TonB protein C-terminal
cpoB, pal, tolB, SDU72204.1, tolR-2, tolQ-2 -> Mixed, incl. Protein import, and Outer membrane lipoprotein
